Pathway: Phenylalanine metabolism - Sphingomonas melonis
KEGG pathway smy00360
Organism: Sphingomonas melonis (Prokaryotes > Bacteria > Alphaproteobacteria > Sphingomonas)
Derived from the reference map by orthology, which does not show that the pathway is active here.
Class: Metabolism > Amino acid metabolism

Reactions:
trans-Cinnamate => cis-3-(3-Carboxyethenyl)-3,5-cyclohexadiene-1,2-diol. trans-Cinnamate + Oxygen + NADH + H+ <=> cis-3-(3-Carboxyethenyl)-3,5-cyclohexadiene-1,2-diol + NAD+ (R06783, EC 1.14.12.19). Catalysed by 3-phenylpropionate/trans-cinnamate dioxygenase ferredoxin reductase component: BJP26_09355.
trans-3-Hydroxycinnamate => trans-2,3-Dihydroxycinnamate. trans-3-Hydroxycinnamate + Oxygen + NADH + H+ <=> trans-2,3-Dihydroxycinnamate + H2O + NAD+ (R06787, EC 1.14.13.127). Catalysed by 3-(3-hydroxy-phenyl)propionate hydroxylase: BJP26_14910.
2-Hydroxy-2,4-pentadienoate => 4-Hydroxy-2-oxopentanoate. 2-Hydroxy-2,4-pentadienoate + H2O <=> 4-Hydroxy-2-oxopentanoate (R02601, EC 4.2.1.80). Catalysed by 2-keto-4-pentenoate hydratase: BJP26_13435.
2-(1,2-Epoxy-1,2-dihydrophenyl)acetyl-CoA <=> 2-Oxepin-2(3H)-ylideneacetyl-CoA (R09837, EC 5.3.3.18). Catalysed by 2-(1,2-epoxy-1,2-dihydrophenyl)acetyl-CoA isomerase: BJP26_16285, BJP26_12905.
3-Oxo-5,6-dehydrosuberyl-CoA => 5-Carboxy-2-pentenoyl-CoA. 3-Oxo-5,6-dehydrosuberyl-CoA + CoA <=> 5-Carboxy-2-pentenoyl-CoA + Acetyl-CoA (R09839, EC 2.3.1.223). Catalysed by 2-(1,2-epoxy-1,2-dihydrophenyl)acetyl-CoA isomerase: BJP26_16285, BJP26_12905.
5-Carboxy-2-pentenoyl-CoA => (3S)-3-Hydroxyadipyl-CoA. 5-Carboxy-2-pentenoyl-CoA + H2O <=> (3S)-3-Hydroxyadipyl-CoA (R06942, EC 4.2.1.17). Catalysed by enoyl-CoA hydratase: BJP26_12920.
(3S)-3-Hydroxyadipyl-CoA => 3-Oxoadipyl-CoA. (3S)-3-Hydroxyadipyl-CoA + NAD+ <=> 3-Oxoadipyl-CoA + NADH + H+ (R06941, EC 1.1.1.157). Catalysed by 3-hydroxybutyryl-CoA dehydrogenase: BJP26_18740, BJP26_02525.
3-(3-Hydroxyphenyl)propanoic acid => 3-(2,3-Dihydroxyphenyl)propanoate. 3-(3-Hydroxyphenyl)propanoic acid + Oxygen + NADH + H+ <=> 3-(2,3-Dihydroxyphenyl)propanoate + H2O + NAD+ (R06786, EC 1.14.13.127). Catalysed by 3-(3-hydroxy-phenyl)propionate hydroxylase: BJP26_14910.
Phenylpropanoate => cis-3-(Carboxy-ethyl)-3,5-cyclo-hexadiene-1,2-diol. Phenylpropanoate + Oxygen + NADH + H+ <=> cis-3-(Carboxy-ethyl)-3,5-cyclo-hexadiene-1,2-diol + NAD+ (R06782, EC 1.14.12.19). Catalysed by 3-phenylpropionate/trans-cinnamate dioxygenase ferredoxin reductase component: BJP26_09355.
Phenylpyruvate <=> L-Phenylalanine. L-Phenylalanine + 2-Oxoglutarate <=> Phenylpyruvate + L-Glutamate (R00694, EC 2.6.1.1, 2.6.1.9). Catalysed by aspartate aminotransferase: BJP26_04195; histidinol-phosphate aminotransferase: BJP26_02945.
Phenylpyruvate => 2-Hydroxyphenylacetate. Phenylpyruvate + Oxygen <=> 2-Hydroxyphenylacetate + CO2 (R01372, EC 1.13.11.27). Catalysed by 4-hydroxyphenylpyruvate dioxygenase: BJP26_01700.
2-Phenylacetamide => Phenylacetic acid. 2-Phenylacetamide + H2O <=> Phenylacetic acid + Ammonia (R02540, EC 3.5.1.4). Catalysed by amidase: BJP26_15985, BJP26_10295.
L-Phenylalanine => 2-Phenylacetamide. L-Phenylalanine + Oxygen <=> 2-Phenylacetamide + CO2 (R00698, EC 1.11.1.21). Catalysed by catalase-peroxidase: BJP26_10660, BJP26_18040.
Phenethylamine <=> Phenylacetaldehyde. Phenethylamine + Oxygen + H2O <=> Phenylacetaldehyde + Ammonia + Hydrogen peroxide (R02613, EC 1.4.3.4). Catalysed by monoamine oxidase: BJP26_17335.
L-Phenylalanine => L-Tyrosine. Tetrahydrobiopterin + L-Phenylalanine + Oxygen <=> Dihydrobiopterin + L-Tyrosine + H2O (R01795, EC 1.14.16.1). Catalysed by phenylalanine-4-hydroxylase: BJP26_12830.
Phenylethyl alcohol <=> Phenylacetaldehyde. Phenylethyl alcohol + NAD+ <=> Phenylacetaldehyde + NADH + H+ (R02611, EC 1.1.1.90). Catalysed by aryl-alcohol dehydrogenase: BJP26_16315.
